UMP biosynthesis via salvage pathway in Paraburkholderia atlantica

Class: Pyrimidine metabolism. Proteins placed by automatic annotation (unreviewed entries).

Sub-pathway: UMP from uracil
Step 1 of 1: uracil phosphoribosyltransferase (EC 2.4.2.9). Genes: upp (HDG40_004369, D5W5G6)
  UMP + diphosphate = 5-phospho-alpha-D-ribose 1-diphosphate + uracil [RHEA:13017]
